Mureine biosynthesis in Thermovibrio ammonificans HB-1

Genome GCF_000185805.1 (Aquificota); 11 of 11 orthologous groups present.

- MurA, UDP-N-acetylglucosamine enolpyruvyl transferase (COG0766; EC 2.5.1.7): THEAM_RS04160 (WP_013537577.1, 434 aa)
- MurB, UDP-N-acetylmuramate dehydrogenase (COG0812; 1.3.1.98): THEAM_RS03645 (WP_013537470.1, 276 aa)
- MurC, UDP-N-acetylmuramate-alanine ligase (COG0773; EC 6.3.2.8): THEAM_RS04050 (WP_013537554.1, 446 aa)
- MurD, UDP-N-acetylmuramoylalanine-D-glutamate ligase (COG0771; EC 6.3.2.9): THEAM_RS04835 (WP_013537713.1, 413 aa)
- MurE, UDP-N-acetylmuramyl tripeptide synthase (COG0769; EC 6.3.2.13): THEAM_RS04310 (WP_232203437.1, 461 aa)
- MurF, UDP-N-acetylmuramyl pentapeptide synthase (COG0770; EC 6.3.2.10): THEAM_RS04305 (WP_013537606.1, 432 aa)
- Rfe, UDP-N-acetylmuramyl pentapeptide phosphotransferase/UDP-N-acetylglucosamine-1-phosphate transferase (COG0472; EC 2.7.8.13): THEAM_RS02345 (WP_013537213.1, 359 aa)
- MurG, UDP-N-acetylglucosamine:LPS N-acetylglucosamine transferase (COG0707; EC 2.4.1.227): THEAM_RS04825 (WP_013537711.1, 364 aa)
- MurI, Glutamate racemase (COG0796; EC 5.1.1.3): THEAM_RS00675 (WP_013536894.1, 262 aa)
- DdlA, D-alanine-D-alanine ligase (COG1181; EC 6.3.2.4): THEAM_RS04300 (WP_013537605.1, 292 aa)
- Alr, Alanine racemase (COG0787; EC 5.1.1.1): THEAM_RS01710 (WP_013537090.1, 357 aa)
